Hexose metabolism in Oleiagrimonas soli

Class: Carbohydrate metabolism. Proteins placed by automatic annotation (unreviewed entries).

Member: aldose 1-epimerase (EC 5.1.3.3). Genes: LF63_0101860 (A0A099CYA4)
  alpha-D-glucose = beta-D-glucose [RHEA:10264]
